Vesicle trafficking > Golgi-ER retrograde trafficking > Coat protein I (COPI) coatomer machinery > coat protein complex > subunit alpha
Capsicum annuum, MapMan bin assignment (PLAZA 5.0)

Identifier: 22.2.1.1.1
Parent bin: Vesicle trafficking > Golgi-ER retrograde trafficking > Coat protein I (COPI) coatomer machinery > coat protein complex

Genes assigned to this bin (2):
- CAN.G851.20
- CAN.G52.2
